Glycerolipid metabolism - Ostreococcus tauri
KEGG pathway ota00561
Organism: Ostreococcus tauri (Eukaryotes > Plants > Green algae > Mamiellophyceae)
Genes are placed on KEGG's reference pathway by orthology. The organism may not use every step.
Class: Metabolism > Lipid metabolism

## Triacylglycerol biosynthesis (module M00089, complete in this genome)
1) sn-Glycerol 3-phosphate => 1-Acyl-sn-glycerol 3-phosphate. sn-Glycerol 3-phosphate + Acyl-CoA <=> 1-Acyl-sn-glycerol 3-phosphate + CoA (R00851, EC 2.3.1.15). Catalysed by glycerol-3-phosphate O-acyltransferase: OT_ostta02g00340; glycerol-3-phosphate O-acyltransferase 3/4: OT_ostta17g01150.
2) 1-Acyl-sn-glycerol 3-phosphate => Phosphatidate. Phosphatidate + CoA <=> 1-Acyl-sn-glycerol 3-phosphate + Acyl-CoA (R02241, EC 2.3.1.51). Catalysed by 1-acyl-sn-glycerol-3-phosphate acyltransferase: OT_ostta07g03340; lysophospholipid acyltransferase: OT_ostta18g00810; TAG lipase / steryl ester hydrolase / phospholipase A2 / LPA acyltransferase: OT_ostta06g03200, OT_ostta17g02080.
3) Phosphatidate => 1,2-Diacyl-sn-glycerol. Phosphatidate + H2O <=> 1,2-Diacyl-sn-glycerol + Orthophosphate (R02239, EC 3.1.3.4). Catalysed by phosphatidate phosphatase LPIN: OT_ostta07g00680; diacylglycerol diphosphate phosphatase / phosphatidate phosphatase: OT_ostta03g02130.
4) 1,2-Diacyl-sn-glycerol => Triacylglycerol. Triacylglycerol + CoA <=> 1,2-Diacyl-sn-glycerol + Acyl-CoA (R02251, EC 2.3.1.20). Catalysed by diacylglycerol O-acyltransferase 2, plant: OT_ostta16g00910.

## Acylglycerol degradation (module M00098, complete in this genome)
1) Triacylglycerol => 1,2-Diacyl-sn-glycerol. Triacylglycerol + H2O <=> 1,2-Diacyl-sn-glycerol + Fatty acid (R02250, EC 3.1.1.3). Catalysed by TAG lipase / steryl ester hydrolase / phospholipase A2 / LPA acyltransferase: OT_ostta06g03200, OT_ostta17g02080.
2) 1,2-Diacyl-sn-glycerol => 1-Acylglycerol. 1,2-Diacyl-sn-glycerol + H2O <=> 1-Acylglycerol + Fatty acid (R02687, EC 3.1.1.3). Catalysed by TAG lipase / steryl ester hydrolase / phospholipase A2 / LPA acyltransferase: OT_ostta06g03200, OT_ostta17g02080.
3) 1-Acylglycerol => Glycerol. 1-Acylglycerol + H2O <=> Glycerol + Fatty acid (R01351, EC 3.1.1.23). Catalysed by acylglycerol lipase: OT_ostta17g01290, OT_ostta05g02845.

## Sulfoquinovosyldiacylglycerol (SQDG) biosynthesis, glucose-1P => SQDG (module M01048, complete in this genome)
1) D-Glucose 1-phosphate => UDP-glucose. UTP + D-Glucose 1-phosphate <=> Diphosphate + UDP-glucose (R00289, EC 2.7.7.9). Catalysed by UTP---glucose-1-phosphate uridylyltransferase: OT_ostta13g00320.
2) UDP-glucose => UDP-6-sulfoquinovose. UDP-glucose + Sulfite <=> UDP-6-sulfoquinovose + H2O (R05775, EC 3.13.1.1). Catalysed by UDP-sulfoquinovose synthase: OT_ostta10g03430.
3) UDP-6-sulfoquinovose + 1,2-Diacyl-sn-glycerol => Sulfoquinovosyldiacylglycerol. UDP-6-sulfoquinovose + 1,2-Diacyl-sn-glycerol <=> Sulfoquinovosyldiacylglycerol + UDP (R06867). Catalysed by sulfoquinovosyltransferase: OT_ostta15g01110.

## Further reactions
  Glycerol => sn-Glycerol 3-phosphate. ATP + Glycerol <=> ADP + sn-Glycerol 3-phosphate (R00847, EC 2.7.1.30). Catalysed by glycerol kinase: OT_ostta03g00820.
  1,2-Diacyl-sn-glycerol => Phosphatidate. ATP + 1,2-Diacyl-sn-glycerol <=> ADP + Phosphatidate (R02240, EC 2.7.1.107). Catalysed by diacylglycerol kinase (ATP): OT_ostta07g02360, OT_ostta04g02240.
  1,2-Diacyl-3-beta-D-galactosyl-sn-glycerol => Digalactosyl-diacylglycerol. 1,2-Diacyl-3-beta-D-galactosyl-sn-glycerol + UDP-alpha-D-galactose <=> Digalactosyl-diacylglycerol + UDP (R04469, EC 2.4.1.241). Catalysed by digalactosyldiacylglycerol synthase: OT_ostta07g03110, OT_ostta11g01370.
  1,2-Diacyl-sn-glycerol => 1,2-Diacyl-3-beta-D-galactosyl-sn-glycerol. UDP-alpha-D-galactose + 1,2-Diacyl-sn-glycerol <=> UDP + 1,2-Diacyl-3-beta-D-galactosyl-sn-glycerol (R02691, EC 2.4.1.46). Catalysed by 1,2-diacylglycerol 3-beta-galactosyltransferase: OT_ostta02g01930.
  1,2-Diacyl-sn-glycerol => Triacylglycerol. Phospholipid + 1,2-Diacyl-sn-glycerol <=> Lysophospholipid + Triacylglycerol (R05333, EC 2.3.1.158). Catalysed by phospholipid:diacylglycerol acyltransferase: OT_ostta09g03210.
  D-Glyceraldehyde <=> D-Glycerate. D-Glyceraldehyde + NAD+ + H2O <=> D-Glycerate + NADH + H+ (R01752, EC 1.2.1.3). Catalysed by aldehyde dehydrogenase (NAD+): OT_ostta01g04230.
  D-Glycerate => 3-Phospho-D-glycerate. ATP + D-Glycerate <=> ADP + 3-Phospho-D-glycerate (R01514, EC 2.7.1.31). Catalysed by D-glycerate 3-kinase: OT_ostta06g01870.
  Glycerol <=> D-Glyceraldehyde. Glycerol + NADP+ <=> D-Glyceraldehyde + NADPH + H+ (R01041, EC 1.1.1.2). Catalysed by alcohol dehydrogenase (NADP+): OT_ostta08g02720, OT_ostta01g00590.

## Modules complete in this genome
  Acylglycerol degradation (M00098)
  Triacylglycerol biosynthesis (M00089)
  Sulfoquinovosyldiacylglycerol (SQDG) biosynthesis, glucose-1P => SQDG (M01048)
